Organism: Yoonia maricola. Proteins placed by automatic annotation (unreviewed entries).

Sub-pathway: heme O from protoheme
Step 1 of 1: heme o synthase (EC 2.5.1.141). Genes: ctaB (BC777_1617, A0A2M8WPG9)
  heme b + (2E,6E)-farnesyl diphosphate + H2O = Fe(II)-heme o + diphosphate [RHEA:28070]

Pathway: heme O biosynthesis (porphyrin-containing compound metabolism) in Yoonia maricola.
